A pathway in Rattus norvegicus.

Interactions (the order is not curated; it follows the arrows of the diagram):
1. Hypoxia inhibits Dicer1
2. Pre-miRNA leads to Mature miRNA (promoted by Dicer1)
3. Mature miRNA (hsa-miR-200a-3p, hsa-miR-200b-3p, hsa-miR-200c-3p) leads to Zeb1
4. Zeb1 leads to Epithelial-Mesenchymal Transition (EMT) / Stemness (dashed line)

Genes and proteins (5): Dicer1, hsa-miR-200a-3p, hsa-miR-200b-3p, hsa-miR-200c-3p, Zeb1

This is the pathway: Hypoxia-mediated EMT and stemness
Rattus norvegicus pathway, WikiPathways WP2943
This pathway was inferred from Homo sapiens pathway WP2943.gpml (WP2943_r117758) with a 100.0% conversion rate.
Classified as: regulatory pathway

Model of hypoxia mediated EMT and stemness.

References:
- van den Beucken T et al. (2014) Hypoxia promotes stem cell phenotypes and poor prognosis through epigenetic regulation of DICER. Nat Commun. PMID 25351418